One subsystem of EMBL GEMs Microbacterium indicum DSM 19969, a genome-scale metabolic model of Microbacterium indicum DSM 19969: 34 reactions and 23 genes.
The model file names no subsystems; reactions are grouped by the subsystem or pathway that their identifiers have in BiGG, VMH, KEGG or MetaCyc, so a group may be only a fragment of its pathway.

1. 4 aminobutyrate reversible transport in via proton symport
   4-Aminobutanoate [extracellular space] + H+ [extracellular space] <-> 4-Aminobutanoate [cytosol] + H+ [cytosol]
   Genes: WP_051172254.1

2. Acetaldehyde reversible transport
   Acetaldehyde [extracellular space] <-> Acetaldehyde [cytosol]
   Genes: none (spontaneous)

3. L alanine reversible transport via proton symport
   L-Alanine [extracellular space] + H+ [extracellular space] <-> L-Alanine [cytosol] + H+ [cytosol]
   Genes: WP_029149566.1 or WP_036320853.1

4. Alanine-Sodium symporter
   L-Alanine [extracellular space] + Sodium [extracellular space] -> L-Alanine [cytosol] + Sodium [cytosol]
   Genes: WP_029149566.1

5. D arabinose reversible transport
   D Arabinose [extracellular space] <-> D Arabinose [cytosol]

6. L arganine reversible transport via proton symport
   L-Arginine [extracellular space] + H+ [extracellular space] -> L-Arginine [cytosol] + H+ [cytosol]
   Genes: WP_029149232.1 or WP_051172254.1

7. Butyrate transport via proton symport, reversible
   Butyrate (n-C4:0) [extracellular space] + H+ [extracellular space] <-> Butyrate (n-C4:0) [cytosol] + H+ [cytosol]

8. Benzoate transport (diffusion)
   Benzoate [extracellular space] <-> Benzoate [cytosol]
   Genes: none (spontaneous)

9. Citrate reversible transport via symport
   Citrate [extracellular space] + H+ [extracellular space] -> Citrate [cytosol] + H+ [cytosol]
   Genes: WP_051172060.1

10. CO2 transporter via diffusion
   CO2 [extracellular space] <-> CO2 [cytosol]
   Genes: none (spontaneous)

11. Ethanolamine transport via diffusion  extracellular
   Ethanolamine [extracellular space] <-> Ethanolamine [cytosol]

12. Formate transport via diffusion
   Formate [extracellular space] <-> Formate [cytosol]

13. Glyceraldehyde facilitated diffusion
   D-Glyceraldehyde [extracellular space] <-> D-Glyceraldehyde [cytosol]
   Genes: WP_029150019.1

14. Glycerol transport via channel
   Glycerol [cytosol] <-> Glycerol [extracellular space]
   Genes: WP_029150019.1

15. Glycine reversible transport via proton symport
   Glycine [extracellular space] + H+ [extracellular space] <-> Glycine [cytosol] + H+ [cytosol]
   Genes: WP_029149566.1

16. Guanine reversible transport via proton symport
   Guanine [extracellular space] + H+ [extracellular space] -> Guanine [cytosol] + H+ [cytosol]
   Genes: WP_029150228.1

17. H2O transport via diffusion
   H2O [extracellular space] <-> H2O [cytosol]
   Genes: WP_029149304.1 (can also be spontaneous)

18. H2St
   Hydrogen sulfide [extracellular space] <-> Hydrogen sulfide [cytosol]
   Genes: none (spontaneous)

19. Hypoxanthine reversible transport via proton symport
   H+ [extracellular space] + Hypoxanthine [extracellular space] -> H+ [cytosol] + Hypoxanthine [cytosol]
   Genes: WP_029150228.1

20. L-idonate transport via proton symport, reversible, EC 3.6.3
   H+ [extracellular space] + L-Idonate [extracellular space] <-> H+ [cytosol] + L-Idonate [cytosol]
   Genes: WP_029149263.1

21. Potassium reversible transport  via proton symport
   H+ [extracellular space] + Potassium [extracellular space] -> H+ [cytosol] + Potassium [cytosol]
   Genes: WP_029149567.1 or WP_084502337.1 or (WP_029149567.1 and WP_029149568.1) or (WP_029149567.1 and WP_051172462.1)

22. Sodium proton antiporter  HNA is 11
   Sodium [cytosol] + H+ [extracellular space] -> H+ [cytosol] + Sodium [extracellular space]
   Genes: WP_029150409.1 or WP_029150412.1 or WP_029150413.1 or WP_029150414.1 or WP_029151100.1

23. Ammonia reversible transport
   Ammonium [extracellular space] <-> Ammonium [cytosol]
   Genes: WP_029149970.1 (can also be spontaneous)

24. NMN transport via NMN glycohydrolase, EC 3.2.2.14
   H2O [cytosol] + NMN [extracellular space] -> H+ [cytosol] + Nicotinamide [cytosol] + Alpha-D-Ribose 5-phosphate [cytosol]

25. NO transport (diffusion)
   Nitric oxide [extracellular space] <-> Nitric oxide [cytosol]

26. O2 transport  diffusion
   O2 [extracellular space] <-> O2 [cytosol]
   Genes: none (spontaneous)

27. Pantothenate reversible transport via proton symport
   H+ [extracellular space] + (R)-Pantothenate [extracellular space] <-> H+ [cytosol] + (R)-Pantothenate [cytosol]
   Genes: WP_036320911.1

28. L proline reversible transport via proton symport
   H+ [extracellular space] + L-Proline [extracellular space] <-> H+ [cytosol] + L-Proline [cytosol]
   Genes: WP_029149749.1

29. Na+/Proline-L symporter
   Sodium [extracellular space] + L-Proline [extracellular space] -> Sodium [cytosol] + L-Proline [cytosol]
   Genes: WP_029149749.1

30. Putrescine/ornithine antiporter
   Ornithine [cytosol] + Putrescine [extracellular space] <-> Putrescine [cytosol] + Ornithine [extracellular space]
   Genes: WP_051172254.1

31. SO4t4 2
   2 Sodium [extracellular space] + Sulfate [extracellular space] -> 2 Sodium [cytosol] + Sulfate [cytosol]
   Genes: WP_029151146.1

32. Spermidine transport out via proton antiport
   Spermidine [cytosol] + H+ [extracellular space] -> H+ [cytosol] + Spermidine [extracellular space]
   Genes: WP_036319472.1

33. Thiamine transport in via proton symport
   H+ [extracellular space] + Thiamin [extracellular space] -> H+ [cytosol] + Thiamin [cytosol]

34. Urea transport via facilitate diffusion
   Urea [extracellular space] <-> Urea [cytosol]
   Genes: WP_029150019.1

Genes: WP_051172254.1, WP_029149566.1, WP_036320853.1, WP_029149232.1, WP_051172060.1, WP_029150019.1, WP_029150228.1, WP_029149304.1, WP_029149263.1, WP_029149567.1, WP_084502337.1, WP_029149568.1, WP_051172462.1, WP_029150409.1, WP_029150412.1, WP_029150413.1, WP_029150414.1, WP_029151100.1, WP_029149970.1, WP_036320911.1, WP_029149749.1, WP_029151146.1, WP_036319472.1

Subsystem: Transport, extracellular